Protein modification > phosphorylation > protein dual-specifity phosphatase families
Calamus simplicifolius, MapMan bin assignment (PLAZA 5.0)

Identifier: 18.4.27
Parent bin: Protein modification > phosphorylation
Child terms with annotated genes: Protein modification > phosphorylation > protein dual-specifity phosphatase families > MAP-kinase phosphatase (10)

Protein modification > phosphorylation > protein dual-specifity phosphatase families > MAP-kinase phosphatase (10):
CALSI_Maker00001655, CALSI_Maker00004261, CALSI_Maker00013159, CALSI_Maker00014846, CALSI_Maker00016913, CALSI_Maker00026407, CALSI_Maker00031950, CALSI_Maker00039751, CALSI_Maker00046188, CALSI_Maker00050684
